Organism: Ruegeria halocynthiae. Proteins placed by automatic annotation (unreviewed entries).

Sub-pathway: L-tryptophan from chorismate
Step 1 of 5: anthranilate synthase (EC 4.1.3.27). Genes: trpE (SAMN05444358_101660, A0A1H2T0Z6)
  chorismate + L-glutamine = anthranilate + pyruvate + L-glutamate + H(+) [RHEA:21732]
Step 2 of 5: anthranilate phosphoribosyltransferase (EC 2.4.2.18). Genes: trpD (SAMN05444358_101657, A0A1H2T295)
  N-(5-phospho-beta-D-ribosyl)anthranilate + diphosphate = 5-phospho-alpha-D-ribose 1-diphosphate + anthranilate [RHEA:11768]
Step 3 of 5: phosphoribosylanthranilate isomerase (EC 5.3.1.24). Genes: trpF (SAMN05444358_1011637, A0A1H2W085)
  N-(5-phospho-beta-D-ribosyl)anthranilate = 1-(2-carboxyphenylamino)-1-deoxy-D-ribulose 5-phosphate [RHEA:21540]
Step 4 of 5: indole-3-glycerol-phosphate synthase (EC 4.1.1.48). Genes: trpC (SAMN05444358_101656, A0A1H2T262)
  1-(2-carboxyphenylamino)-1-deoxy-D-ribulose 5-phosphate + H(+) = (1S,2R)-1-C-(indol-3-yl)glycerol 3-phosphate + CO2 + H2O [RHEA:23476]
Step 5 of 5: tryptophan synthase (EC 4.2.1.20). Genes: trpA (SAMN05444358_1011629, A0A1H2W0G1), trpB (SAMN05444358_1011636, A0A1H2W0N8)
  (1S,2R)-1-C-(indol-3-yl)glycerol 3-phosphate + L-serine = D-glyceraldehyde 3-phosphate + L-tryptophan + H2O [RHEA:10532]

Pathway: L-tryptophan biosynthesis (amino-acid biosynthesis) in Ruegeria halocynthiae.
